A KEGG organism pathway
Organism: Burkholderia mayonis (Prokaryotes > Bacteria > Betaproteobacteria > Burkholderia)
Derived from the reference map by orthology, which does not show that the pathway is active here.

Reactions:
  epsilon-Caprolactone => 6-Hydroxyhexanoic acid. epsilon-Caprolactone + H2O <=> 6-Hydroxyhexanoic acid (R03751, EC 3.1.1.17). Catalysed by gluconolactonase: WS70_17860.
  5-Carboxy-2-pentenoyl-CoA => (3S)-3-Hydroxyadipyl-CoA. 5-Carboxy-2-pentenoyl-CoA + H2O <=> (3S)-3-Hydroxyadipyl-CoA (R06942, EC 4.2.1.17). Catalysed by enoyl-CoA hydratase: WS70_02500; 3-hydroxyacyl-CoA dehydrogenase / enoyl-CoA hydratase / 3-hydroxybutyryl-CoA epimerase: WS70_00060.
  (3S)-3-Hydroxyadipyl-CoA => 3-Oxoadipyl-CoA. (3S)-3-Hydroxyadipyl-CoA + NAD+ <=> 3-Oxoadipyl-CoA + NADH + H+ (R06941, EC 1.1.1.35). Catalysed by 3-hydroxyacyl-CoA dehydrogenase / enoyl-CoA hydratase / 3-hydroxybutyryl-CoA epimerase: WS70_00060.
  Cyclohexyl isocyanide => N-Cyclohexylformamide. N-Cyclohexylformamide <=> Cyclohexyl isocyanide + H2O (R05771, EC 4.2.1.103). Catalysed by cyclohexyl-isocyanide hydratase: WS70_26755.
  Cyclohexane => Cyclohexanol. Cyclohexane + Oxygen + NADH + H+ <=> Cyclohexanol + NAD+ + H2O (R06945, EC 1.14.15.3). Catalysed by alkane 1-monooxygenase: WS70_05970.

This pathway is Caprolactam degradation - Burkholderia mayonis.
KEGG pathway buu00930
Class: Metabolism > Xenobiotics biodegradation and metabolism
